# Lipid metabolism > phytosterol metabolism > plant sterol pathway > cyclopropylsterol isomerase (CPI)

Organism: Cucumis sativus
Source: MapMan bin assignment (MapMan store resource 536)

Genes assigned to this bin (1):
- csav3_1g009570

Identifier: 5.5.1.8
Parent bin: Lipid metabolism > phytosterol metabolism > plant sterol pathway
